AGORA2 Staphylococcus vitulinus F1028: Tyrosine metabolism
Organism: Staphylococcus vitulinus F1028
4 reactions and 8 genes.

1. 3, 4-Dihydroxyphenylethyleneglycol:NAD+ Oxidoreductase, EC 1.1.1.1
   3,4-Dihydroxymandelaldehyde + H+ + NADH ⇌ 3,4-Dihydroxyphenylethyleneglycol + NAD+  (cytosol)
   Genes: g.25042.CDS.2251 or g.25042.CDS.365

2. prephenate dehydrogenase, EC 1.3.1.12
   NAD+ + Prephenate → 3-(4-hydroxyphenyl)pyruvate + CO2 + NADH  (cytosol)
   Genes: 1167632.5.762_15.peg

3. Tyrosine Transaminase, EC 2.6.1.1, 2.6.1.5, 2.6.1.57, 2.6.1.9
   2-Oxoglutarate + L-tyrosine ⇌ 3-(4-hydroxyphenyl)pyruvate + L-glutamate  (cytosol)
   Genes: 1167632.5.1072_17.peg or 1167632.5.1564_21.peg or 1167632.5.979_20.peg or 1167632.5.980_20.peg

4. PrephenateNADP+ oxidoreductase(decarboxylating), EC 1.3.1.13
   NADP+ + Prephenate → 3-(4-hydroxyphenyl)pyruvate + CO2 + NADPH  (cytosol)
   Genes: g.25042.CDS.964